Organism: Parasedimentitalea huanghaiensis. Proteins placed by automatic annotation (unreviewed entries).

Sub-pathway: D-glyceraldehyde 3-phosphate and glycerone phosphate from D-glucose
Step 2 of 4: glucose-6-phosphate isomerase (EC 5.3.1.9). Genes: pgi (GO984_19755, A0A6L6WRA7)
  alpha-D-glucose 6-phosphate = beta-D-fructose 6-phosphate [RHEA:11816]

Sub-pathway: D-glyceraldehyde 3-phosphate from glycerone phosphate
Step 1 of 1: triose-phosphate isomerase (EC 5.3.1.1). Genes: tpiA (GO984_09005, A0A6L6WF83)
  D-glyceraldehyde 3-phosphate = dihydroxyacetone phosphate [RHEA:18585]

Sub-pathway: pyruvate from D-glyceraldehyde 3-phosphate
Step 2 of 5: phosphoglycerate kinase (EC 2.7.2.3). Genes: pgk (GO984_02790, A0A6L6WA81)
  (2R)-3-phosphoglycerate + ATP = (2R)-3-phospho-glyceroyl phosphate + ADP [RHEA:14801]
Step 3 of 5: phosphoglycerate mutase (2,3-diphosphoglycerate-dependent) (EC 5.4.2.11); phosphoglycerate mutase (2,3-diphosphoglycerate-independent) (EC 5.4.2.12). Genes: gpmI (GO984_06550, A0A6L6WDV4)
  (2R)-2-phosphoglycerate = (2R)-3-phosphoglycerate [RHEA:15901]
Step 4 of 5: phosphopyruvate hydratase (EC 4.2.1.11). Genes: eno (GO984_00285, A0A6L6WBM8)
  (2R)-2-phosphoglycerate = phosphoenolpyruvate + H2O [RHEA:10164]
Step 5 of 5: pyruvate kinase (EC 2.7.1.40). Genes: pyk (GO984_05475, A0A6L6WBP6)
  pyruvate + ATP = phosphoenolpyruvate + ADP + H(+) [RHEA:18157]

Not placed at a step:
Other members. Genes: GO984_09820 (A0A6L6WGR0)

Pathway: glycolysis (carbohydrate degradation) in Parasedimentitalea huanghaiensis.
